MapMan bin: Protein biosynthesis > ribosome biogenesis > small ribosomal subunit (SSU) > SSU processome > pre-40S ribosomal subunit nuclear assembly > UtpB module > assembly factor (UTP18)
Species: Ceratophyllum demersum
Database: MapMan bin assignment (PLAZA 5.0)
Identifier: 17.1.3.2.1.3.1
Parent bin: Protein biosynthesis > ribosome biogenesis > small ribosomal subunit (SSU) > SSU processome > pre-40S ribosomal subunit nuclear assembly > UtpB module

Genes assigned to this bin (2):
- CDE04G3201
- CDE02G2819
